A KEGG organism pathway
Organism: Frankia casuarinae (Prokaryotes > Bacteria > Actinomycetota > Frankia)
Derived from the reference map by orthology, which does not show that the pathway is active here.

Reaction sequence 1
(1) IMP => Xanthosine 5'-phosphate. IMP + NAD+ + H2O <=> Xanthosine 5'-phosphate + NADH + H+ (R01130, EC 1.1.1.205). Catalysed by IMP dehydrogenase: Francci3_0637, Francci3_0636.
(2) Xanthosine 5'-phosphate => GMP. ATP + Xanthosine 5'-phosphate + Ammonia <=> AMP + Diphosphate + GMP (R01230, EC 6.3.5.2). Catalysed by GMP synthase (glutamine-hydrolysing): Francci3_0645. Alternatively: ATP + Xanthosine 5'-phosphate + L-Glutamine + H2O <=> AMP + Diphosphate + GMP + L-Glutamate (R01231, EC 6.3.5.2). Catalysed by GMP synthase (glutamine-hydrolysing): Francci3_0645.
(3) GMP <=> GDP. ATP + GMP <=> ADP + GDP (R00332, EC 2.7.4.8). Catalysed by guanylate kinase: Francci3_3195.
(4) GDP <=> GTP. ATP + GDP <=> ADP + GTP (R00330, EC 2.7.4.6). Catalysed by nucleoside-diphosphate kinase: Francci3_1210.

Reaction sequence 2
(1) IMP => N6-(1,2-Dicarboxyethyl)-AMP. GTP + IMP + L-Aspartate <=> GDP + Orthophosphate + N6-(1,2-Dicarboxyethyl)-AMP (R01135, EC 6.3.4.4). Catalysed by adenylosuccinate synthase: Francci3_4368.
(2) N6-(1,2-Dicarboxyethyl)-AMP => AMP. N6-(1,2-Dicarboxyethyl)-AMP <=> Fumarate + AMP (R01083, EC 4.3.2.2). Catalysed by adenylosuccinate lyase: Francci3_4372.
(3) AMP <=> ADP. ATP + AMP <=> 2 ADP (R00127, EC 2.7.4.3). Catalysed by adenylate kinase: Francci3_3011, Francci3_3887, Francci3_0603, Francci3_2542.
(4) ADP <=> ATP. ATP + NDP <=> ADP + Nucleoside triphosphate (R00331, EC 2.7.4.6). Catalysed by nucleoside-diphosphate kinase: Francci3_1210.

Reaction sequence 3 (genes listed for only part of it)
(1) 5-Phospho-alpha-D-ribose 1-diphosphate + L-Glutamine => 5-Phosphoribosylamine. 5-Phosphoribosylamine + Diphosphate + L-Glutamate <=> L-Glutamine + 5-Phospho-alpha-D-ribose 1-diphosphate + H2O (R01072, EC 2.4.2.14). Catalysed by amidophosphoribosyltransferase: Francci3_0094.
(2) 5-Phosphoribosylamine => 5'-Phosphoribosylglycinamide. ATP + 5-Phosphoribosylamine + Glycine <=> ADP + Orthophosphate + 5'-Phosphoribosylglycinamide (R04144, EC 6.3.4.13). Catalysed by phosphoribosylamine---glycine ligase: Francci3_4370.
(3) 5'-Phosphoribosylglycinamide => 5'-Phosphoribosyl-N-formylglycinamide. 10-Formyltetrahydrofolate + 5'-Phosphoribosylglycinamide <=> Tetrahydrofolate + 5'-Phosphoribosyl-N-formylglycinamide (R04325, EC 2.1.2.2). Catalysed by phosphoribosylglycinamide formyltransferase 1: Francci3_0656, Francci3_1020.
(4) 5'-Phosphoribosyl-N-formylglycinamide => 2-(Formamido)-N1-(5'-phosphoribosyl)acetamidine. ATP + 5'-Phosphoribosyl-N-formylglycinamide + L-Glutamine + H2O <=> ADP + Orthophosphate + 2-(Formamido)-N1-(5'-phosphoribosyl)acetamidine + L-Glutamate (R04463, EC 6.3.5.3). Catalysed by phosphoribosylformylglycinamidine synthase subunit PurS: Francci3_4429; phosphoribosylformylglycinamidine synthase subunit PurQ / glutaminase: Francci3_4416; phosphoribosylformylglycinamidine synthase subunit PurL: Francci3_4417.
(5) 2-(Formamido)-N1-(5'-phosphoribosyl)acetamidine => Aminoimidazole ribotide. ATP + 2-(Formamido)-N1-(5'-phosphoribosyl)acetamidine <=> ADP + Orthophosphate + Aminoimidazole ribotide (R04208, EC 6.3.3.1). Catalysed by phosphoribosylformylglycinamidine cyclo-ligase: Francci3_0095.
(6) Aminoimidazole ribotide => 5-Carboxyamino-1-(5-phospho-D-ribosyl)imidazole. Reaction R07404. No gene is listed for this step.
(7) 5-Carboxyamino-1-(5-phospho-D-ribosyl)imidazole <=> 1-(5-Phospho-D-ribosyl)-5-amino-4-imidazolecarboxylate (R07405, EC 5.4.99.18). Catalysed by 5-(carboxyamino)imidazole ribonucleotide mutase: Francci3_4371.
(8) 1-(5-Phospho-D-ribosyl)-5-amino-4-imidazolecarboxylate <=> 1-(5'-Phosphoribosyl)-5-amino-4-(N-succinocarboxamide)-imidazole. ATP + 1-(5-Phospho-D-ribosyl)-5-amino-4-imidazolecarboxylate + L-Aspartate <=> ADP + Orthophosphate + 1-(5'-Phosphoribosyl)-5-amino-4-(N-succinocarboxamide)-imidazole (R04591, EC 6.3.2.6). Catalysed by phosphoribosylaminoimidazole-succinocarboxamide synthase: Francci3_4373.
(9) 1-(5'-Phosphoribosyl)-5-amino-4-(N-succinocarboxamide)-imidazole <=> 1-(5'-Phosphoribosyl)-5-amino-4-imidazolecarboxamide. 1-(5'-Phosphoribosyl)-5-amino-4-(N-succinocarboxamide)-imidazole <=> Fumarate + 1-(5'-Phosphoribosyl)-5-amino-4-imidazolecarboxamide (R04559, EC 4.3.2.2). Catalysed by adenylosuccinate lyase: Francci3_4372.
(10) 1-(5'-Phosphoribosyl)-5-amino-4-imidazolecarboxamide => 1-(5'-Phosphoribosyl)-5-formamido-4-imidazolecarboxamide. 10-Formyltetrahydrofolate + 1-(5'-Phosphoribosyl)-5-amino-4-imidazolecarboxamide <=> Tetrahydrofolate + 1-(5'-Phosphoribosyl)-5-formamido-4-imidazolecarboxamide (R04560, EC 2.1.2.3). Catalysed by phosphoribosylaminoimidazolecarboxamide formyltransferase / IMP cyclohydrolase: Francci3_0657.
(11) 1-(5'-Phosphoribosyl)-5-formamido-4-imidazolecarboxamide <=> IMP. IMP + H2O <=> 1-(5'-Phosphoribosyl)-5-formamido-4-imidazolecarboxamide (R01127, EC 3.5.4.10). Catalysed by phosphoribosylaminoimidazolecarboxamide formyltransferase / IMP cyclohydrolase: Francci3_0657.

Reaction sequence 4
(1) ADP => dADP. dADP + Thioredoxin disulfide + H2O <=> Thioredoxin + ADP (R02017, EC 1.17.4.1). Catalysed by ribonucleoside-diphosphate reductase alpha chain: Francci3_3507.
(2) dADP <=> dATP. ATP + dADP <=> ADP + dATP (R01137, EC 2.7.4.6). Catalysed by nucleoside-diphosphate kinase: Francci3_1210.
(3) New starting compound: GDP => dGDP. dGDP + Thioredoxin disulfide + H2O <=> GDP + Thioredoxin (R02019, EC 1.17.4.1). Catalysed by ribonucleoside-diphosphate reductase alpha chain: Francci3_3507.
(4) dGDP <=> dGTP. ATP + dGDP <=> ADP + dGTP (R01857, EC 2.7.4.6). Catalysed by nucleoside-diphosphate kinase: Francci3_1210.
(5) New starting compound: CDP => dCDP. dCDP + Thioredoxin disulfide + H2O <=> Thioredoxin + CDP (R02024, EC 1.17.4.1). Catalysed by ribonucleoside-diphosphate reductase alpha chain: Francci3_3507.
(6) dCDP => dCTP. ATP + dCDP <=> ADP + dCTP (R02326, EC 2.7.4.6). Catalysed by nucleoside-diphosphate kinase: Francci3_1210.
(7) New starting compound: UDP => dUDP. dUDP + Thioredoxin disulfide + H2O <=> Thioredoxin + UDP (R02018, EC 1.17.4.1). Catalysed by ribonucleoside-diphosphate reductase alpha chain: Francci3_3507.
(8) dUDP => dUTP. ATP + dUDP <=> ADP + dUTP (R02331, EC 2.7.4.6). Catalysed by nucleoside-diphosphate kinase: Francci3_1210.

Reaction sequence 5 (genes listed for only part of it)
(1) Xanthine => Urate. Reaction R02103 or R02107. No gene is listed for this step.
(2) Urate => 5-Hydroxyisourate. Urate + Oxygen + H2O <=> 5-Hydroxyisourate + Hydrogen peroxide (R02106, EC 1.7.3.3). Catalysed by urate oxidase: Francci3_1910.
(3) 5-Hydroxyisourate => 5-Hydroxy-2-oxo-4-ureido-2,5-dihydro-1H-imidazole-5-carboxylate. 5-Hydroxyisourate + H2O <=> 5-Hydroxy-2-oxo-4-ureido-2,5-dihydro-1H-imidazole-5-carboxylate (R06601, EC 3.5.2.17). Catalysed by 5-hydroxyisourate hydrolase: Francci3_0842.
(4) 5-Hydroxy-2-oxo-4-ureido-2,5-dihydro-1H-imidazole-5-carboxylate => (S)-Allantoin. Reaction R06604. No gene is listed for this step.
(5) (S)-Allantoin <=> Allantoate. (S)-Allantoin + H2O <=> Allantoate (R02425, EC 3.5.2.5). Catalysed by allantoinase: Francci3_0839.
(6) Allantoate <=> Urea. Allantoate + H2O <=> (S)-Ureidoglycolate + Urea (R02422, EC 3.5.3.4). Catalysed by allantoicase: Francci3_0840.

Reaction sequence 6 (genes listed for only part of it)
(1) AMP => IMP. Reaction R00181. No gene is listed for this step.
(2) IMP => Inosine. IMP + H2O <=> Inosine + Orthophosphate (R01126, EC 3.1.3.5). Catalysed by 5'-nucleotidase: Francci3_3889.
(3) From the substrate of step 1: AMP => Adenosine. AMP + H2O <=> Adenosine + Orthophosphate (R00183, EC 3.1.3.5). Catalysed by 5'-nucleotidase: Francci3_3889.
(4) Adenosine => Inosine. Adenosine + H2O <=> Inosine + Ammonia (R01560, EC 3.5.4.4). Catalysed by adenosine deaminase: Francci3_0686, Francci3_1770, Francci3_4458; purine-nucleoside/S-methyl-5'-thioadenosine phosphorylase / adenosine deaminase: Francci3_1419.
(5) Inosine <=> Hypoxanthine. Inosine + Orthophosphate <=> Hypoxanthine + alpha-D-Ribose 1-phosphate (R01863, EC 2.4.2.1). Catalysed by purine-nucleoside phosphorylase: Francci3_0691; purine-nucleoside/S-methyl-5'-thioadenosine phosphorylase / adenosine deaminase: Francci3_1419.
(6) Hypoxanthine => Xanthine. Reaction R01768 or R01769. No gene is listed for this step.
(7) Xanthine => Urate. Reaction R02103 or R02107. No gene is listed for this step.

Reaction sequence 7 (genes listed for only part of it)
(1) GMP => Guanosine. GMP + H2O <=> Guanosine + Orthophosphate (R01227, EC 3.1.3.5). Catalysed by 5'-nucleotidase: Francci3_3889.
(2) Guanosine <=> Guanine. Guanosine + Orthophosphate <=> Guanine + alpha-D-Ribose 1-phosphate (R02147, EC 2.4.2.1). Catalysed by purine-nucleoside phosphorylase: Francci3_0691; purine-nucleoside/S-methyl-5'-thioadenosine phosphorylase / adenosine deaminase: Francci3_1419.
(3) Guanine => Xanthine. Reaction R01676. No gene is listed for this step.
(4) Xanthine => Urate. Reaction R02103 or R02107. No gene is listed for this step.

Further reactions
* D-Ribose 5-phosphate => 5-Phospho-alpha-D-ribose 1-diphosphate. ATP + D-Ribose 5-phosphate <=> AMP + 5-Phospho-alpha-D-ribose 1-diphosphate (R01049, EC 2.7.6.1). Catalysed by ribose-phosphate pyrophosphokinase: Francci3_3962, Francci3_2600.
* 1-(5'-Phosphoribosyl)-5-amino-4-imidazolecarboxamide <=> 5-Amino-4-imidazolecarboxyamide. 1-(5'-Phosphoribosyl)-5-amino-4-imidazolecarboxamide + Diphosphate <=> 5-Amino-4-imidazolecarboxyamide + 5-Phospho-alpha-D-ribose 1-diphosphate (R04378, EC 2.4.2.7). Catalysed by adenine phosphoribosyltransferase: Francci3_1375.
* Adenine => Hypoxanthine. Adenine + H2O <=> Hypoxanthine + Ammonia (R01244, EC 3.5.4.2). Catalysed by adenine deaminase: Francci3_0835.
* Adenine <=> Deoxyadenosine. Deoxyadenosine + Orthophosphate <=> Adenine + 2-Deoxy-D-ribose 1-phosphate (R02557, EC 2.4.2.1). Catalysed by purine-nucleoside phosphorylase: Francci3_0691.
* dAMP <=> dADP. ATP + dAMP <=> ADP + dADP (R01547, EC 2.7.4.3). Catalysed by adenylate kinase: Francci3_3011, Francci3_3887, Francci3_0603, Francci3_2542.
* dAMP <=> Deoxyadenosine. dAMP + H2O <=> Deoxyadenosine + Orthophosphate (R02088, EC 3.1.3.5). Catalysed by 5'-nucleotidase: Francci3_3889.
* Deoxyadenosine => Deoxyinosine. Deoxyadenosine + H2O <=> Deoxyinosine + Ammonia (R02556, EC 3.5.4.4). Catalysed by adenosine deaminase: Francci3_0686, Francci3_1770, Francci3_4458.
* Deoxyinosine <=> Hypoxanthine. Deoxyinosine + Orthophosphate <=> Hypoxanthine + 2-Deoxy-D-ribose 1-phosphate (R02748, EC 2.4.2.1). Catalysed by purine-nucleoside phosphorylase: Francci3_0691.
* AMP <=> Adenine. AMP + Diphosphate <=> Adenine + 5-Phospho-alpha-D-ribose 1-diphosphate (R00190, EC 2.4.2.7). Catalysed by adenine phosphoribosyltransferase: Francci3_1375.
* Adenosine <=> AMP. ATP + Adenosine <=> ADP + AMP (R00185, EC 2.7.1.20). Catalysed by adenosine kinase: Francci3_3120.
* Adenosine <=> Adenine. Adenosine + Orthophosphate <=> Adenine + alpha-D-Ribose 1-phosphate (R01561, EC 2.4.2.1). Catalysed by purine-nucleoside phosphorylase: Francci3_0691; purine-nucleoside/S-methyl-5'-thioadenosine phosphorylase / adenosine deaminase: Francci3_1419.
* Xanthosine 5'-phosphate => Xanthosine. Xanthosine 5'-phosphate + H2O <=> Xanthosine + Orthophosphate (R02719, EC 3.1.3.5). Catalysed by 5'-nucleotidase: Francci3_3889.
* Xanthosine <=> Xanthine. Xanthosine + Orthophosphate <=> Xanthine + alpha-D-Ribose 1-phosphate (R02297, EC 2.4.2.1). Catalysed by purine-nucleoside phosphorylase: Francci3_0691.
* Urea => HCO3- + Ammonia. Urea + 2 H2O <=> HCO3- + 2 Ammonia (R13420, EC 3.5.1.5). Catalysed by urease subunit alpha: Francci3_0832; urease subunit beta: Francci3_0833; urease subunit gamma: Francci3_0834.
* ADP => P1,P4-Bis(5'-adenosyl)tetraphosphate. ADP + ATP <=> Orthophosphate + P1,P4-Bis(5'-adenosyl)tetraphosphate (R00126, EC 2.7.7.53). Catalysed by ATP adenylyltransferase: Francci3_1360.
* 3',5'-Cyclic AMP => AMP. 3',5'-Cyclic AMP + H2O <=> AMP (R00191, EC 3.1.4.53). Catalysed by 3',5'-cyclic-AMP phosphodiesterase: Francci3_2836.
* dGTP => dGMP. dGTP + H2O <=> dGMP + Diphosphate (R01855, EC 3.6.1.-). Catalysed by XTP/dITP diphosphohydrolase: Francci3_2385, Francci3_0869.
* dGMP <=> Deoxyguanosine. dGMP + H2O <=> Deoxyguanosine + Orthophosphate (R01968, EC 3.1.3.5). Catalysed by 5'-nucleotidase: Francci3_3889.
* dGMP <=> dGDP. ATP + dGMP <=> ADP + dGDP (R02090, EC 2.7.4.8). Catalysed by guanylate kinase: Francci3_3195.
* N6-Succino-2-amino-2'-deoxyadenylate => dZMP. N6-Succino-2-amino-2'-deoxyadenylate <=> dZMP + Fumarate (R12851, EC 4.3.2.2). Catalysed by adenylosuccinate lyase: Francci3_4372.
* dZMP => dZDP. dZMP + ATP <=> dZDP + ADP (R12852, EC 2.7.4.8). Catalysed by guanylate kinase: Francci3_3195.
* dZDP => dZTP. dZDP + ATP <=> dZTP + ADP (R12853, EC 2.7.4.6). Catalysed by nucleoside-diphosphate kinase: Francci3_1210.
* Deoxyguanosine <=> Guanine. Deoxyguanosine + Orthophosphate <=> Guanine + 2-Deoxy-D-ribose 1-phosphate (R01969, EC 2.4.2.1). Catalysed by purine-nucleoside phosphorylase: Francci3_0691.
* dGTP => Deoxyguanosine. dGTP + H2O <=> Deoxyguanosine + Triphosphate (R01856, EC 3.1.5.1). Catalysed by dGTPase: Francci3_1281.
* GTP => Guanosine 3'-diphosphate 5'-triphosphate. ATP + GTP <=> AMP + Guanosine 3'-diphosphate 5'-triphosphate (R00429, EC 2.7.6.5). Catalysed by GTP diphosphokinase / guanosine-3',5'-bis(diphosphate) 3'-diphosphatase: Francci3_1376, Francci3_1377.
* Guanosine 3'-diphosphate 5'-triphosphate <=> Guanosine 3',5'-bis(diphosphate). Guanosine 3'-diphosphate 5'-triphosphate + H2O <=> Guanosine 3',5'-bis(diphosphate) + Orthophosphate (R03409, EC 3.6.1.11, 3.6.1.40). Catalysed by exopolyphosphatase / guanosine-5'-triphosphate,3'-diphosphate pyrophosphatase: Francci3_0472, Francci3_3920.
* Guanosine 3',5'-bis(diphosphate) <=> GDP. Guanosine 3',5'-bis(diphosphate) + H2O <=> GDP + Diphosphate (R00336, EC 3.1.7.2). Catalysed by GTP diphosphokinase / guanosine-3',5'-bis(diphosphate) 3'-diphosphatase: Francci3_1376, Francci3_1377.
* IDP <=> ITP. ATP + IDP <=> ADP + ITP (R00722, EC 2.7.4.6). Catalysed by nucleoside-diphosphate kinase: Francci3_1210.
* ITP => IMP. ITP + H2O <=> IMP + Diphosphate (R00720, EC 3.6.1.66). Catalysed by XTP/dITP diphosphohydrolase: Francci3_2385, Francci3_0869.
* alpha-D-Ribose 1-phosphate <=> D-Ribose 5-phosphate (R01057, EC 5.4.2.2). Catalysed by phosphoglucomutase: Francci3_1231.
* XTP => Xanthosine 5'-phosphate. XTP + H2O <=> Xanthosine 5'-phosphate + Diphosphate (R02720, EC 3.6.1.66). Catalysed by XTP/dITP diphosphohydrolase: Francci3_2385, Francci3_0869.
* dIDP <=> dITP. ATP + dIDP <=> ADP + dITP (R03530, EC 2.7.4.6). Catalysed by nucleoside-diphosphate kinase: Francci3_1210.
* dITP => 2'-Deoxyinosine 5'-phosphate. dITP + H2O <=> 2'-Deoxyinosine 5'-phosphate + Diphosphate (R03531, EC 3.6.1.66). Catalysed by XTP/dITP diphosphohydrolase: Francci3_2385, Francci3_0869.
* Sulfate => Adenylyl sulfate. ATP + Sulfate <=> Diphosphate + Adenylyl sulfate (R00529, EC 2.7.7.4). Catalysed by sulfate adenylyltransferase subunit 1: Francci3_1342; sulfate adenylyltransferase subunit 2: Francci3_1341; sulfate adenylyltransferase: Francci3_1339.
* Adenylyl sulfate => P1,P4-Bis(5'-adenosyl)tetraphosphate. Adenylyl sulfate + ATP <=> Sulfate + P1,P4-Bis(5'-adenosyl)tetraphosphate (R01618, EC 2.7.7.53). Catalysed by ATP adenylyltransferase: Francci3_1360.

Name of this pathway: Purine metabolism - Frankia casuarinae
KEGG pathway fra00230
Class: Metabolism > Nucleotide metabolism

Modules complete in this genome
* Adenine ribonucleotide biosynthesis, IMP => ADP,ATP (M00049)
* Guanine ribonucleotide biosynthesis, IMP => GDP,GTP (M00050)
* PRPP biosynthesis, ribose-5P => PRPP (M00005)
